Organism: Micromonospora krabiensis. Proteins placed by automatic annotation (unreviewed entries).

Sub-pathway: heme O from protoheme
Step 1 of 1: heme o synthase (EC 2.5.1.141). Genes: ctaB (GA0070620_6284, A0A1C3NDK8)
  heme b + (2E,6E)-farnesyl diphosphate + H2O = Fe(II)-heme o + diphosphate [RHEA:28070]

Pathway: heme O biosynthesis (porphyrin-containing compound metabolism) in Micromonospora krabiensis.
